# Phytohormone action > abscisic acid > perception and signalling

Organism: Calamus simplicifolius
Source: MapMan bin assignment (PLAZA 5.0)

Phytohormone action > abscisic acid > perception and signalling > receptor activities (23):
CALSI_Maker00024469, CALSI_Maker00008449, CALSI_Maker00030649, CALSI_Maker00035383, CALSI_Maker00043262, CALSI_Maker00042590, CALSI_Maker00007110, CALSI_Maker00010279, CALSI_Maker00016737, CALSI_Maker00016937, CALSI_Maker00024896, CALSI_Maker00047870, CALSI_Maker00002235, CALSI_Maker00038774, CALSI_Maker00033351, CALSI_Maker00011992, CALSI_Maker00000790, CALSI_Maker00033445, CALSI_Maker00047284, CALSI_Maker00021244, CALSI_Maker00017545, CALSI_Maker00022717, CALSI_Maker00004515

Phytohormone action > abscisic acid > perception and signalling > signal transducer (AIP2) (1):
CALSI_Maker00001725

Phytohormone action > abscisic acid > perception and signalling > signal transducer (RHA2) (2):
CALSI_Maker00012523, CALSI_Maker00049140

Phytohormone action > abscisic acid > perception and signalling > signal transducer (KEG) (2):
CALSI_Maker00048242, CALSI_Maker00000427

Phytohormone action > abscisic acid > perception and signalling > signal transducer (SDIR1) (3):
CALSI_Maker00013552, CALSI_Maker00008710, CALSI_Maker00011132

Phytohormone action > abscisic acid > perception and signalling > perception modulator (ABAR) (1):
CALSI_Maker00000423

Phytohormone action > abscisic acid > perception and signalling > perception modulator (SOAR) (1):
CALSI_Maker00041218

Identifier: 11.1.2
Parent bin: Phytohormone action > abscisic acid
Child terms with annotated genes: Phytohormone action > abscisic acid > perception and signalling > receptor activities (23); Phytohormone action > abscisic acid > perception and signalling > signal transducer (AIP2) (1); Phytohormone action > abscisic acid > perception and signalling > signal transducer (RHA2) (2); Phytohormone action > abscisic acid > perception and signalling > signal transducer (KEG) (2); Phytohormone action > abscisic acid > perception and signalling > signal transducer (SDIR1) (3); Phytohormone action > abscisic acid > perception and signalling > perception modulator (ABAR) (1); Phytohormone action > abscisic acid > perception and signalling > perception modulator (SOAR) (1)
